One subsystem of AGORA2 Bifidobacterium pullorum LMG 21816, a genome-scale metabolic model of Bifidobacterium pullorum LMG 21816, version 2.01: 47 reactions and 14 genes.

reaction | equation | compartment | EC | gene rule | PMID
CDP-glycerol polyglycerophosphate glycerophosphotransferase | N-Acetyl-beta-D-mannosaminyl-1,4-N-acetyl-D- glucosaminyldiphosphoundecaprenol + 45 CDPglycerol <=> 45 CMP + 45 H+ + Prenol-45n teichoic acid | cytosol | - | - | -
D-alanine-polyphosphoribitol ligase | 45 D-alanine + 45 ATP + Prenol-45n teichoic acid => 45 AMP + 45 H2O + 45 Diphosphate + Prenol-45n teichoic acid-alanine substituted | cytosol | - | - | -
Teichoic acid D-alanine substituted export | Peptidoglycan polymer (n-1 subunits) + Prenol-45n teichoic acid-alanine substituted <=> glycerol teichoic acid (n=45), linked, D-ala substituted + Undecaprenyl phosphate | cytosol | - | unknown gene and (BPULL_RS05890 or BPULL_RS01530) | -
UDP-N-acetylglucosamine:undecaprenylphosphate N-acetylglucosamine -1-phosphate transferase | UDP-N-acetyl-alpha-D-glucosamine(2-) + Undecaprenyl phosphate => UMP + Undecaprenyl diphospho N-acetyl-glucosamine | cytosol | 2.7.8.33 | BPULL_RS08735 | -
Minor teichoic acid synthesis (n=30) | H2O + 30 UDP-N-acetyl-D-galactosamine(2-) + 30 UDPglucose <=> minor teichoic acid (acetylgalactosamine glucose phosphate, n=30) + 30 UDP + 30 UMP | cytosol | - | - | -
phospho-N-acetylmuramoyl-pentapeptide-transferase (gamma-glutamate) | UDP-N-acetylmuramoyl-L-alanyl-gamma-D-glutamyl-L-lysyl-D-alanyl-D-alanine + Undecaprenyl phosphate => Undecaprenyl-diphospho-N-acetylmuramoyl-L-alanyl-gamma-D-glutamyl-L-lysyl-D-alanyl-D-alanine + UMP | cytosol | 2.7.8.13 | BPULL_RS00250 | -
UDP-N-acetylglucosamine-N-acetylmuramyl-(pentapeptide)pyrophosphoryl-undecaprenol N-acetylglucosamine transferase | Undecaprenyl-diphospho-N-acetylmuramoyl-L-alanyl-gamma-D-glutamyl-L-lysyl-D-alanyl-D-alanine + UDP-N-acetyl-alpha-D-glucosamine(2-) => H+ + Undecaprenyl-diphospho-N-acetylmuramoyl-(N-acetylglucosamine)-L-alanyl-gamma-D-glutamyl-L-lysyl-D-alanyl-D-alanine + UDP | cytosol | 2.4.1.227 | BPULL_RS00265 | -
glutamine synthetase (uaaGgla) | ATP + Ammonium + Undecaprenyl-diphospho-N-acetylmuramoyl-(N-acetylglucosamine)-L-alanyl-gamma-D-glutamyl-L-lysyl-D-alanyl-D-alanine => ADP + H+ + phosphate + Undecaprenyl-diphospho-N-acetylmuramoyl-(N-acetylglucosamine)-L-alanyl-D-isoglutaminyl-L-lysyl-D-alanyl-D-alanine | cytosol | 6.3.1.2 | BPULL_RS03070 or BPULL_RS00145 | -
phospho-N-acetylmuramoyl-pentapeptide-transferase (meso-2,6-diaminopimelate) | Undecaprenyl phosphate + UDP-N-acetylmuramoyl-L-alanyl-D-glutamyl-meso-2,6-diaminopimeloyl-D-alanyl-D-alanine => Undecaprenyl-diphospho-N-acetylmuramoyl-L-alanyl-D-glutamyl-meso-2,6-diaminopimeloyl-D-alanyl-D-alanine + UMP | cytosol | 2.7.8.13 | BPULL_RS00250 | -
UDP-N-acetylglucosamine-N-acetylmuramyl-(pentapeptide)pyrophosphoryl-undecaprenol N-acetylglucosamine transferase | UDP-N-acetyl-alpha-D-glucosamine(2-) + Undecaprenyl-diphospho-N-acetylmuramoyl-L-alanyl-D-glutamyl-meso-2,6-diaminopimeloyl-D-alanyl-D-alanine => H+ + Undecaprenyl-diphospho-N-acetylmuramoyl-(N-acetylglucosamine)-L-ala-D-glu-meso-2,6-diaminopimeloyl-D-ala-D-ala + UDP | cytosol | 2.4.1.227 | BPULL_RS00265 | -
glutamine synthetase (uaagmda) | ATP + Ammonium + Undecaprenyl-diphospho-N-acetylmuramoyl-(N-acetylglucosamine)-L-ala-D-glu-meso-2,6-diaminopimeloyl-D-ala-D-ala => ADP + H+ + phosphate + Undecaprenyl-diphospho-N-acetylmuramoyl-(N-acetylglucosamine)-L-alanyl-D-glutaminyl-meso-2,6-diaminopimeloyl-D-alanyl-D-alanine | cytosol | 6.3.1.2 | BPULL_RS03070 or BPULL_RS00145 | -
Peptidoglycan subunit synthesis | Peptidoglycan polymer (n-1 subunits) + H+ + Undecaprenyl-diphospho-N-acetylmuramoyl-(N-acetylglucosamine)-L-ala-D-glu-meso-2,6-diaminopimeloyl-D-ala-D-ala => Peptidoglycan polymer (n subunits) + CO2 + Undecaprenyl diphosphate | cytosol | - | BPULL_RS02820 or BPULL_RS07485 | -
undecaprenyl-diphosphatase | H2O + Undecaprenyl diphosphate => H+ + phosphate + Undecaprenyl phosphate | cytosol | 3.6.1.27 | BPULL_RS02090 | -
Teichoic acid glucose substituted export | Peptidoglycan polymer (n-1 subunits) + Prenol-45n teichoic acid-glucose substituted <=> glycerol teichoic acid (n=45), linked, glucose substituted + Undecaprenyl phosphate | cytosol | - | (BPULL_RS05890 or BPULL_RS01530) and unknown gene | -
Teichoic acid unsubstituted export | Peptidoglycan polymer (n-1 subunits) + Prenol-45n teichoic acid <=> glycerol teichoic acid (n=45), linked, unsubstituted + Undecaprenyl phosphate | cytosol | - | unknown gene and (BPULL_RS05890 or BPULL_RS01530) | -
Polyglycerol-phosphate alpha-glucosyltransferase | Prenol-45n teichoic acid + 45 UDPglucose <=> 45 H+ + Prenol-45n teichoic acid-glucose substituted + 45 UDP | cytosol | - | - | -
glucosamine-1-phosphate N-acetyltransferase | Acetyl-CoA + D-Glucosamine 1-phosphate => N-Acetyl-D-glucosamine 1-phosphate + CoA + H+ | cytosol | 2.3.1.157 | - | -
glutamine synthetase (uaaAgld) | ATP + Ammonium + Undecaprenyl-diphospho-N-acetylmuramoyl-(N-acetylglucosamine)-L-alanyl-D-glutamyl-L-lysyl-D-alanyl-D-alanine => ADP + H+ + phosphate + Undecaprenyl-diphospho-N-acetylmuramoyl-(N-acetylglucosamine)-L-alanyl-D-glutaminyl-L-lysyl-D-alanyl-D-alanine | cytosol | 6.3.1.2 | BPULL_RS03070 or BPULL_RS00145 | -
isoheptadecanoyl-UDP-glucosyltransferase (monoglucosyl) | 1,2-Diisoheptadecanoyl-sn-glycerol + UDPglucose <=> H+ + Monoglucosyl-1,2 diisoheptadecanoylglycerol + UDP | cytosol | - | - | -
isoheptadecanoyl-UDP-glucosyltransferase (diglucosyl) | Monoglucosyl-1,2 diisoheptadecanoylglycerol + UDPglucose <=> Diglucosyl-1,2 diisoheptadecanoylglycerol + H+ + UDP | cytosol | - | - | -
isoheptadecanoyl-lipoteichoic acid synthesis (n=24), linked, unsubstituted | 24 CDPglycerol + Diglucosyl-1,2 diisoheptadecanoylglycerol <=> 24 CMP + 24 H+ + Isoheptadecanoyllipoteichoic acid (n=24), linked, unsubstituted | cytosol | 2.7.8.12 | - | -
Isoheptadecanoyl-lipoteichoic acid synthesis n=24 linked glucose substituted | Isoheptadecanoyllipoteichoic acid (n=24), linked, unsubstituted + 24 UDPglucose <=> 24 H+ + Isoheptadecanoyllipoteichoic acid (n=24), linked, glucose substituted + 24 UDP | cytosol | - | - | -
Isoheptadecanoyl-lipoteichoic acid synthesis n=24 unlinked D-alanine substituted | 24 D-alanine + 24 ATP + Isoheptadecanoyllipoteichoic acid (n=24), linked, unsubstituted => 24 AMP + 24 H2O + Isoheptadecanoyllipoteichoic acid (n=24), linked, D-alanine substituted + 24 Diphosphate | cytosol | - | - | -
isoheptadecanoyl-lipoteichoic acid synthesis (n=24), linked, N-acetylglucosamine substituted | Isoheptadecanoyllipoteichoic acid (n=24), linked, unsubstituted + 24 UDP-N-acetyl-alpha-D-glucosamine(2-) <=> 24 H+ + Isoheptadecanoyllipoteichoic acid (n=24), linked, N-acetyl-D-glucosamine + 24 UDP | cytosol | 2.7.8.- | BPULL_RS08735 | -
phosphoglucosamine mutase | D-Glucosamine 1-phosphate <=> D-Glucosamine 6-phosphate | cytosol | 5.4.2.10 | BPULL_RS02680 | -
Stearoyl-UDP-glucosyltransferase monoglucosyl | 1,2-Diacyl-sn-glycerol (dioctadecanoyl, n-C18:0) + UDPglucose => H+ + Monoglucosyl-1,2 distearoylglycerol + UDP | cytosol | - | - | -
Stearoyl-UDP-glucosyltransferase diglucosyl | Monoglucosyl-1,2 distearoylglycerol + UDPglucose => Diglucosyl-1,2 distearoylglycerol + H+ + UDP | cytosol | - | - | -
stearoyl-lipoteichoic acid synthesis (n=24), linked, unsubstituted | 24 CDPglycerol + Diglucosyl-1,2 distearoylglycerol <=> 24 CMP + 24 H+ + Stearoyllipoteichoic acid (n=24), linked, unsubstituted | cytosol | 2.7.8.12 | - | -
Stearoyl-lipoteichoic acsd synthesis n=24 linked glucose substituted | Stearoyllipoteichoic acid (n=24), linked, unsubstituted + 24 UDPglucose <=> 24 H+ + Stearoyllipoteichoic acid (n=24), linked, glucose substituted + 24 UDP | cytosol | - | - | -
Stearoyl-lipoteichoic acid synthesis n=24 unlinked D-alanine substituted | 24 D-alanine + 24 ATP + Stearoyllipoteichoic acid (n=24), linked, unsubstituted => 24 AMP + 24 H2O + 24 Diphosphate + Stearoyllipoteichoic acid (n=24), linked, D-alanine substituted | cytosol | - | - | -
stearoyl-lipoteichoic acid synthesis (n=24), linked, N-acetylglucosamine substituted | Stearoyllipoteichoic acid (n=24), linked, unsubstituted + 24 UDP-N-acetyl-alpha-D-glucosamine(2-) <=> 24 H+ + Stearoyllipoteichoic acid (n=24), linked, N-acetyl-D-glucosamine + 24 UDP | cytosol | 2.7.8.- | BPULL_RS08735 | -
anteisoheptadecanoyl-lipoteichoic acid synthesis (n=24), linked, unsubstituted | 24 CDPglycerol + Diglucosyl-1,2 dianteisoheptadecanoylglycerol <=> Anteisoheptadecanoyllipoteichoic acid (n=24), linked, unsubstituted + 24 CMP + 24 H+ | cytosol | 2.7.8.12 | - | -
Anteisoheptadecanoyl-lipoteichoic acid synthesis n=24 linked glucose substituted | Anteisoheptadecanoyllipoteichoic acid (n=24), linked, unsubstituted + 24 UDPglucose <=> Anteisoheptadecanoyllipoteichoic acid (n=24), linked, glucose substituted + 24 H+ + 24 UDP | cytosol | - | - | -
Anteisoheptadecanoyl-lipoteichoic acid synthesis n=24 unlinked D-alanine substituted | Anteisoheptadecanoyllipoteichoic acid (n=24), linked, unsubstituted + 24 D-alanine + 24 ATP => Anteisoheptadecanoyllipoteichoic acid (n=24), linked, D-alanine substituted + 24 AMP + 24 H2O + 24 Diphosphate | cytosol | - | - | -
anteisoheptadecanoyl-lipoteichoic acid synthesis (n=24), linked, N-acetylglucosamine substituted | Anteisoheptadecanoyllipoteichoic acid (n=24), linked, unsubstituted + 24 UDP-N-acetyl-alpha-D-glucosamine(2-) <=> Anteisoheptadecanoyllipoteichoic acid (n=24), linked, N-acetyl-D-glucosamine + 24 H+ + 24 UDP | cytosol | 2.7.8.- | BPULL_RS08735 | -
myristoyl-lipoteichoic acid synthesis (n=24), linked, N-acetylglucosamine substituted | Myristoyllipoteichoic acid (n=24), linked, unsubstituted + 24 UDP-N-acetyl-alpha-D-glucosamine(2-) <=> 24 H+ + Myristoyllipoteichoic acid (n=24), linked, N-acetyl-D-glucosamine + 24 UDP | cytosol | 2.7.8.- | BPULL_RS08735 | -
palmitoyl-lipoteichoic acid synthesis (n=24), linked, N-acetylglucosamine substituted | Palmitoyllipoteichoic acid (n=24), linked, unsubstituted + 24 UDP-N-acetyl-alpha-D-glucosamine(2-) <=> 24 H+ + Palmitoyllipoteichoic acid (n=24), linked, N-acetyl-D-glucosamine + 24 UDP | cytosol | 2.7.8.- | BPULL_RS08735 | -
anteisopentadecanoyl-lipoteichoic acid synthesis (n=24), linked, N-acetylglucosamine substituted | Anteisopentadecanoyllipoteichoic acid (n=24), linked, unsubstituted + 24 UDP-N-acetyl-alpha-D-glucosamine(2-) <=> Anteisopentadecanoyllipoteichoic acid (n=24), linked, N-acetyl-D-glucosamine + 24 H+ + 24 UDP | cytosol | 2.7.8.- | BPULL_RS08735 | -
isotetradecanoyl-lipoteichoic acid synthesis (n=24), linked, N-acetylglucosamine substituted | Isotetradecanoyllipoteichoic acid (n=24), linked, unsubstituted + 24 UDP-N-acetyl-alpha-D-glucosamine(2-) <=> 24 H+ + Isotetradecanoyllipoteichoic acid (n=24), linked, N-acetyl-D-glucosamine + 24 UDP | cytosol | 2.7.8.- | BPULL_RS08735 | -
isopentadecanoyl-lipoteichoic acid synthesis (n=24), linked, N-acetylglucosamine substituted | Isopentadecanoyllipoteichoic acid (n=24), linked, unsubstituted + 24 UDP-N-acetyl-alpha-D-glucosamine(2-) <=> 24 H+ + Isopentadecanoyllipoteichoic acid (n=24), linked, N-acetyl-D-glucosamine + 24 UDP | cytosol | 2.7.8.- | BPULL_RS08735 | -
isohexadecanoyl-lipoteichoic acid synthesis (n=24), linked, N-acetylglucosamine substituted | Isohexadecanoyllipoteichoic acid (n=24), linked, unsubstituted + 24 UDP-N-acetyl-alpha-D-glucosamine(2-) <=> 24 H+ + Isohexadecanoyllipoteichoic acid (n=24), linked, N-acetyl-D-glucosamine + 24 UDP | cytosol | 2.7.8.- | BPULL_RS08735 | -
UDP-N-acetylenolpyruvoylglucosamine reductase | H+ + NADPH + UDP-N-acetyl-3-O-(1-carboxyvinyl)-D-glucosamine => NADP+ + UDP-N-acetylmuramate | cytosol | 1.1.1.158 | BPULL_RS06755 | -
UDP-N-acetylmuramoyl-L-alanine synthetase | L-alanine + ATP + UDP-N-acetylmuramate => ADP + H+ + phosphate + UDP-N-acetylmuramoyl-L-alanine | cytosol | 6.3.2.8 | BPULL_RS00270 | -
UDP-N-acetylmuramoyl-L-alanyl-D-glutamate synthetase | ATP + D-Glutamate + UDP-N-acetylmuramoyl-L-alanine => ADP + H+ + phosphate + UDP-N-acetylmuramoyl-L-alanyl-D-glutamate | cytosol | 6.3.2.9 | BPULL_RS00255 | -
UDP-N-acetylmuramoyl-L-alanyl-D-glutamyl-meso-2,6-diaminopimelate synthetase | meso-2,6-Diaminoheptanedioate + ATP + UDP-N-acetylmuramoyl-L-alanyl-D-glutamate => ADP + H+ + phosphate + UDP-N-acetylmuramoyl-L-alanyl-D-gamma-glutamyl-meso-2,6-diaminopimelate | cytosol | 6.3.2.13 | - | -
UDP-N-acetylmuramoyl-L-alanyl-D-glutamyl-meso-2,6-diaminopimeloyl-D-alanyl-D-alanine synthetase | D-Alanyl-D-alanine + ATP + UDP-N-acetylmuramoyl-L-alanyl-D-gamma-glutamyl-meso-2,6-diaminopimelate => ADP + H+ + phosphate + UDP-N-acetylmuramoyl-L-alanyl-D-glutamyl-meso-2,6-diaminopimeloyl-D-alanyl-D-alanine | cytosol | 6.3.2.15 | - | -
Undecaprenyl diphosphate synthase | Farnesyl diphosphate + 8 Isopentenyl diphosphate => 8 Diphosphate + Undecaprenyl diphosphate | cytosol | 2.5.1.31 | - | -

Subsystem: Cell wall biosynthesis